Set: KEGG_OMEGA-AMIDASE
Species: Populus trichocarpa
Database: PlantGSEA
Description: omega-amidase

Genes (1):
Potri.006G222900
